Propanoate metabolism in Eikenella corrodens ATCC 23834
Subsystem of AGORA2 Eikenella corrodens ATCC 23834, a genome-scale metabolic model of Eikenella corrodens ATCC 23834, version 2.01. It holds 9 reactions and 9 genes.

- 2-Hydroxybutyrate + NAD+ <-> 2-Oxobutanoate + H+ + NADH in the cytosol. 2-Hydroxybutyrate:NAD+ Oxidoreductase (EC 1.1.1.27), encoded by g.2194.peg.223.
- 2-Oxobutanoate + CoA -> Formate + Propanoyl-CoA in the cytosol. 2-Oxobutanoate formate lyase (EC 2.3.1.54), encoded by g.2194.peg.872 or g.2194.peg.61.
- phosphate + Propanoyl-CoA -> CoA + Propanoyl phosphate in the cytosol. Phosphate acetyltransferase (EC 2.3.1.8), encoded by g.2194.peg.363.
- ADP + Propanoyl phosphate <-> ATP + Propionate in the cytosol. Propionate kinase (EC 2.7.2.1), encoded by g.2194.peg.958.
- (S)-methylmalonyl-CoA(5-) + Pyruvate <-> Oxaloacetate + Propanoyl-CoA in the cytosol. S 2 Methyl 3 oxopropanoyl CoA pyruvate carboxyltransferase, encoded by g.2194.peg.1191.
- Malonyl-CoA + Pyruvate <-> Acetyl-CoA + Oxaloacetate in the cytosol. Malonyl CoA pyruvate carboxytransferase, encoded by g.2194.peg.1191.
- Acetoacetate + ATP + CoA -> Acetoacetyl-CoA + AMP + Diphosphate in the cytosol. Acetoacetyl Coenzyme A:Acetate Coa-Transferase (EC 6.2.1.16), encoded by unknown gene and g.2194.peg.1662.
- H2O + (S)-methylmalonyl-CoA(5-) <-> Methylmalonate + CoA + H+ in the cytosol. (S)-Methylmalonyl-CoA hydrolase, encoded by g.2194.peg.914.
- CoA + 3-oxopropanoate + NADP+ <-> H+ + Malonyl-CoA + NADPH in the cytosol. 3-Oxopropanoate:NADP+ oxidoreductase (decarboxylating, CoA-acetylating), encoded by g.2194.peg.1346.